# Carbohydrate metabolism > fermentation > acetic acid biosynthesis > aldehyde dehydrogenase (ALDH2B)

Organism: Arabidopsis thaliana
Source: MapMan bin assignment (PLAZA 5.0)

Genes assigned to this bin (2):
- ALDH2B7 (aldehyde dehydrogenase 2B7)
- ALDH2B4 (aldehyde dehydrogenase 2B4)

Identifier: 3.11.1.3
Parent bin: Carbohydrate metabolism > fermentation > acetic acid biosynthesis
